Organism: Eragrostis curvula
Source: MapMan bin assignment (PLAZA 5.0)

Genes assigned to this bin (1):
- EJB05_25560

MapMan bin: Cytoskeleton organisation > microtubular network > Kinesin microtubule-based motor protein activities > motor protein (Kinesin-6)
Identifier: 20.1.3.5
Parent bin: Cytoskeleton organisation > microtubular network > Kinesin microtubule-based motor protein activities
